MapMan bin: Protein modification > glycosylation > N-linked glycosylation > oligosaccharyl transferase (OST) complex > component STT3
Species: Chenopodium quinoa
Database: MapMan bin assignment (PLAZA 5.0)
Identifier: 18.1.1.5.7
Parent bin: Protein modification > glycosylation > N-linked glycosylation > oligosaccharyl transferase (OST) complex

Genes assigned to this bin (4):
AUR62010922, AUR62021433, LOC110696706, LOC110713250
